Dimethylallyl diphosphate biosynthesis in Shewanella baltica OS155

Class: Isoprenoid biosynthesis. Proteins placed by automatic annotation (unreviewed entries).

Sub-pathway: dimethylallyl diphosphate from (2E)-4-hydroxy-3-methylbutenyl diphosphate
Step 1 of 1: 4-hydroxy-3-methylbut-2-enyl diphosphate reductase (EC 1.17.7.4). Genes: ispH (Sbal_1057, A3D1G8)
  isopentenyl diphosphate + 2 oxidized [2Fe-2S]-[ferredoxin] + H2O = (2E)-4-hydroxy-3-methylbut-2-enyl diphosphate + 2 reduced [2Fe-2S]-[ferredoxin] + 2 H(+) [RHEA:24488]
  dimethylallyl diphosphate + 2 oxidized [2Fe-2S]-[ferredoxin] + H2O = (2E)-4-hydroxy-3-methylbut-2-enyl diphosphate + 2 reduced [2Fe-2S]-[ferredoxin] + 2 H(+) [RHEA:24825]
